Pathway: Pinene, camphor and geraniol degradation - Hypericibacter adhaerens
KEGG pathway hadh00907
Organism: Hypericibacter adhaerens (Prokaryotes > Bacteria > Alphaproteobacteria > Hypericibacter)
Derived from the reference map by orthology, which does not show that the pathway is active here.
Class: Metabolism > Metabolism of terpenoids and polyketides

Reactions:
- 3-Hydroxy-3-(4-methylpent-3-en-1-yl)glutaryl-CoA => 7-Methyl-3-oxo-6-octenoyl-CoA. 3-Hydroxy-3-(4-methylpent-3-en-1-yl)glutaryl-CoA <=> 7-Methyl-3-oxo-6-octenoyl-CoA + Acetate (R08090, EC 4.1.3.4). Catalysed by hydroxymethylglutaryl-CoA lyase: liuE (FRZ61_18600).
- 7-Methyl-3-oxo-6-octenoyl-CoA => 5-Methylhex-4-enoyl-CoA. 7-Methyl-3-oxo-6-octenoyl-CoA + CoA <=> 5-Methylhex-4-enoyl-CoA + Acetyl-CoA (R08091, EC 2.3.1.16). Catalysed by acetyl-CoA acyltransferase: FRZ61_47730.
- (2E)-5-Methylhexa-2,4-dienoyl-CoA => 3-Hydroxy-5-methylhex-4-enoyl-CoA. (2E)-5-Methylhexa-2,4-dienoyl-CoA + H2O <=> 3-Hydroxy-5-methylhex-4-enoyl-CoA (R08093, EC 4.2.1.17). Catalysed by enoyl-CoA hydratase: FRZ61_52780.
- 5-Methyl-3-oxo-4-hexenoyl-CoA => 3-Methylcrotonyl-CoA. 5-Methyl-3-oxo-4-hexenoyl-CoA + CoA <=> 3-Methylcrotonyl-CoA + Acetyl-CoA (R08095, EC 2.3.1.16). Catalysed by acetyl-CoA acyltransferase: FRZ61_47730.
- cis-2-Methyl-5-isopropylhexa-2,5-dienoyl-CoA => 3-Hydroxy-2,6-dimethyl-5-methylene-heptanoyl-CoA. cis-2-Methyl-5-isopropylhexa-2,5-dienoyl-CoA + H2O <=> 3-Hydroxy-2,6-dimethyl-5-methylene-heptanoyl-CoA (R06411, EC 4.2.1.17). Catalysed by enoyl-CoA hydratase: FRZ61_52780.
- trans-2-Methyl-5-isopropylhexa-2,5-dienoyl-CoA => 3-Hydroxy-2,6-dimethyl-5-methylene-heptanoyl-CoA. trans-2-Methyl-5-isopropylhexa-2,5-dienoyl-CoA + H2O <=> 3-Hydroxy-2,6-dimethyl-5-methylene-heptanoyl-CoA (R06412, EC 4.2.1.17). Catalysed by enoyl-CoA hydratase: FRZ61_52780.
